Organism: Botryotinia narcissicola. Proteins placed by automatic annotation (unreviewed entries).

Sub-pathway: D-glyceraldehyde 3-phosphate and acetaldehyde from 2-deoxy-alpha-D-ribose 1-phosphate
Step 2 of 2: deoxyribose-phosphate aldolase (EC 4.1.2.4). Genes: BOTNAR_0108g00090 (A0A4Z1IN13)
  2-deoxy-D-ribose 5-phosphate = D-glyceraldehyde 3-phosphate + acetaldehyde [RHEA:12821]

Pathway: 2-deoxy-D-ribose 1-phosphate degradation (carbohydrate degradation) in Botryotinia narcissicola.
